Receptor: LOC103648322
Organism: Zea mays

Ligands in cell-cell communication lists:
A0A317Y9G5: listed by PlantPhoneDB; from orthologs
LOC103631704: listed by PlantPhoneDB; from orthologs